Organism: Trochodendron aralioides
Source: MapMan bin assignment (PLAZA 5.0)

CCT chaperonin complex (17):
TAR369G0685 TAR371G0339 TAR371G1168 TAR374G0041 TAR374G0266 TAR374G0849 TAR374G0990 TAR381G1107 TAR381G1660 TAR622G1096 TAR622G1111 TAR623G0935 TAR625G0442 TAR625G1357 TAR628G0924 TAR629G3233 TAR636G0359

Prefoldin co-chaperone complex (12):
TAR362G0416, TAR633G1272, TAR636G3061, TAR636G2667, TAR365G0807, TAR626G0896, TAR629G3528, TAR371G0536, TAR362G0217, TAR629G0713, TAR633G2811, TAR365G0396

Post-CCT pathway (7):
TAR381G0235, TAR381G1540, TAR374G1537, TAR381G0927, TAR625G0429, TAR633G0311, TAR629G2829

MapMan bin: Cytoskeleton organisation > actin and tubulin folding
Identifier: 20.3
Parent bin: Cytoskeleton organisation
Child terms with annotated genes: Cytoskeleton organisation > actin and tubulin folding > CCT chaperonin folding complex (17); Cytoskeleton organisation > actin and tubulin folding > Prefoldin co-chaperone complex (12); Cytoskeleton organisation > actin and tubulin folding > post-CCT Tubulin folding pathway (7)
